Streptomycin biosynthesis - Acidilobus sp. 7A
KEGG pathway acia00521
Organism: Acidilobus sp. 7A (Prokaryotes > Archaea > Thermoproteota > Acidilobus)
The steps and any description are KEGG's general ones. This genome's genes are matched to them by orthology.
Class: Metabolism > Biosynthesis of other secondary metabolites

[Reactions]
- D-Glucose 1-phosphate => dTDP-glucose. dTTP + D-Glucose 1-phosphate <=> Diphosphate + dTDP-glucose (R02328, EC 2.7.7.24). Catalysed by glucose-1-phosphate thymidylyltransferase: SE86_01280; UDP-N-acetylglucosamine diphosphorylase / glucose-1-phosphate thymidylyltransferase / UDP-N-acetylgalactosamine diphosphorylase / glucosamine-1-phosphate N-acetyltransferase / galactosamine-1-phosphate N-acetyltransferase: SE86_06590.
- D-Glucose 1-phosphate <=> D-Glucose 6-phosphate (R08639, EC 5.4.2.2). Catalysed by phosphomannomutase / phosphoglucomutase: SE86_04385.
- D-Glucose 6-phosphate <=> 1D-myo-Inositol 3-phosphate (R07324, EC 5.5.1.4). Catalysed by myo-inositol-1-phosphate synthase: SE86_00730.
- 1D-myo-Inositol 3-phosphate => myo-Inositol. 1D-myo-Inositol 3-phosphate + H2O <=> myo-Inositol + Orthophosphate (R01187, EC 3.1.3.25). Catalysed by myo-inositol-1(or 4)-monophosphatase: SE86_03300.
- D-Glucose => D-Glucose 6-phosphate. ATP + D-Glucose <=> ADP + D-Glucose 6-phosphate (R00299, EC 2.7.1.2). Catalysed by glucokinase: SE86_05385.
